Pathway: Arginine biosynthesis - Glutamicibacter halophytocola
KEGG pathway gar00220
Organism: Glutamicibacter halophytocola (Prokaryotes > Bacteria > Actinomycetota > Glutamicibacter)
The steps and any description are KEGG's general ones. This genome's genes are matched to them by orthology.
Class: Metabolism > Amino acid metabolism

## Ornithine biosynthesis, glutamate => ornithine (module M00028, complete in this genome)
Step 1: L-Glutamate => N-Acetyl-L-glutamate. Acetyl-CoA + L-Glutamate <=> CoA + N-Acetyl-L-glutamate (R00259, EC 2.3.1.1). Catalysed by amino-acid N-acetyltransferase: AOZ07_00585; glutamate N-acetyltransferase / amino-acid N-acetyltransferase: AOZ07_06020.
Step 2: N-Acetyl-L-glutamate => N-Acetyl-L-glutamate 5-phosphate. ATP + N-Acetyl-L-glutamate <=> ADP + N-Acetyl-L-glutamate 5-phosphate (R02649, EC 2.7.2.8). Catalysed by acetylglutamate kinase: AOZ07_06025.
Step 3: N-Acetyl-L-glutamate 5-phosphate => N-Acetyl-L-glutamate 5-semialdehyde. N-Acetyl-L-glutamate 5-semialdehyde + Orthophosphate + NADP+ <=> N-Acetyl-L-glutamate 5-phosphate + NADPH + H+ (R03443, EC 1.2.1.38). Catalysed by N-acetyl-gamma-glutamyl-phosphate reductase: AOZ07_06015.
Step 4: N-Acetyl-L-glutamate 5-semialdehyde => N-Acetylornithine. N-Acetylornithine + 2-Oxoglutarate <=> N-Acetyl-L-glutamate 5-semialdehyde + L-Glutamate (R02283, EC 2.6.1.11). Catalysed by acetylornithine/N-succinyldiaminopimelate aminotransferase: argD (AOZ07_06030).
Step 5: N-Acetylornithine => L-Ornithine. N-Acetylornithine + H2O <=> Acetate + L-Ornithine (R00669, EC 3.5.1.16). Catalysed by acetylornithine deacetylase: AOZ07_07995. Alternatively: N-Acetylornithine + L-Glutamate <=> L-Ornithine + N-Acetyl-L-glutamate (R02282, EC 2.3.1.35). Catalysed by glutamate N-acetyltransferase / amino-acid N-acetyltransferase: AOZ07_06020.

## Arginine biosynthesis, ornithine => arginine (module M00844, complete in this genome)
Step 1: Carbamoyl phosphate + L-Ornithine => L-Citrulline. Carbamoyl phosphate + L-Ornithine <=> Orthophosphate + L-Citrulline (R01398, EC 2.1.3.3). Catalysed by ornithine carbamoyltransferase: AOZ07_06035.
Step 2: L-Citrulline + L-Aspartate => N-(L-Arginino)succinate. ATP + L-Citrulline + L-Aspartate <=> AMP + Diphosphate + N-(L-Arginino)succinate (R01954, EC 6.3.4.5). Catalysed by argininosuccinate synthase: AOZ07_10330.
Step 3: N-(L-Arginino)succinate => L-Arginine + Fumarate. N-(L-Arginino)succinate <=> Fumarate + L-Arginine (R01086, EC 4.3.2.1). Catalysed by argininosuccinate lyase: AOZ07_06055.

## Ornithine-ammonia cycle (module M00978, partly present)
Step 1: Ammonia => L-Glutamine. ATP + L-Glutamate + Ammonia <=> ADP + Orthophosphate + L-Glutamine (R00253, EC 6.3.1.2). Catalysed by glutamine synthetase: AOZ07_10555, AOZ07_10575, AOZ07_15955.
Step 2: L-Glutamine => Carbamoyl phosphate. 2 ATP + L-Glutamine + HCO3- + H2O <=> 2 ADP + Orthophosphate + L-Glutamate + Carbamoyl phosphate (R00575, EC 6.3.5.5). Catalysed by carbamoyl-phosphate synthase large subunit: carB (AOZ07_08800); carbamoyl-phosphate synthase small subunit: AOZ07_08805.
Step 3: Carbamoyl phosphate => L-Citrulline. Reaction R01398 (AOZ07_06035), as in step 1 of module M00844.
Step 4: L-Citrulline => N-(L-Arginino)succinate. Reaction R01954 (AOZ07_10330), as in step 2 of module M00844.
Step 5: N-(L-Arginino)succinate => L-Arginine. Reaction R01086 (AOZ07_06055), as in step 3 of module M00844.
Step 6: L-Arginine => CO2 + Ammonia. Reaction R13308. No gene is listed for this step.

## Further reactions
N-Acetyl-L-citrulline => L-Citrulline. N-Acetyl-L-citrulline + H2O <=> Acetate + L-Citrulline (R09107, EC 3.5.1.16). Catalysed by acetylornithine deacetylase: AOZ07_07995.
L-Glutamate <=> Ammonia. L-Glutamate + NAD+ + H2O <=> 2-Oxoglutarate + Ammonia + NADH + H+ (R00243, EC 1.4.1.2). Catalysed by glutamate dehydrogenase: AOZ07_10735.
L-Glutamate <=> Ammonia. L-Glutamate + NADP+ + H2O <=> 2-Oxoglutarate + Ammonia + NADPH + H+ (R00248, EC 1.4.1.4). Catalysed by glutamate dehydrogenase (NADP+): AOZ07_12785.
L-Glutamine => Ammonia. L-Glutamine + H2O <=> L-Glutamate + Ammonia (R00256, EC 3.5.1.2, 6.3.5.5). Catalysed by glutaminase: AOZ07_15300; carbamoyl-phosphate synthase large subunit: carB; carbamoyl-phosphate synthase small subunit: AOZ07_08805; phosphoribosylformylglycinamidine synthase subunit PurQ / glutaminase: AOZ07_01865.
Urea => Ammonia + HCO3-. Urea + 2 H2O <=> HCO3- + 2 Ammonia (R13420, EC 3.5.1.5). Catalysed by urease subunit alpha: ureC (AOZ07_09320); urease subunit beta: AOZ07_09325; urease subunit gamma: AOZ07_09330.
2-Oxoglutarate => L-Glutamate. L-Alanine + 2-Oxoglutarate <=> Pyruvate + L-Glutamate (R00258, EC 2.6.1.2). Catalysed by alanine-synthesizing transaminase: AOZ07_11600.
2-Oxoglutarate => L-Glutamate. L-Aspartate + 2-Oxoglutarate <=> Oxaloacetate + L-Glutamate (R00355, EC 2.6.1.1). Catalysed by aspartate aminotransferase: AOZ07_12200.

## Modules complete in this genome
Ornithine biosynthesis, glutamate => ornithine (M00028)
Arginine biosynthesis, ornithine => arginine (M00844)
